Organism: Chania multitudinisentens RB-25, genome GCF_000520015.2 (Gammaproteobacteria); 13 of 18 orthologous groups of one pathway present.

- Glk, Glucokinase (COG0837; EC 2.7.1.2): Z042_RS11760 (WP_024913410.1, 320 aa)
- Pgi, Glucose-6-phosphate isomerase (COG0166; EC 5.3.1.9): Z042_RS06305 (WP_024913354.1, 548 aa)
- OxdD, Oxalate decarboxylase/archaeal phosphoglucose isomerase (COG2140; EC 5.3.1.9): Z042_RS07700 (WP_024911266.1, 260 aa), Z042_RS07705 (WP_024911267.1, 187 aa)
- PfkA, 6-phosphofructokinase, ATP- or PPi-dependent (COG0205; EC 2.7.1.11;EC 2.7.1.90): Z042_RS04680 (WP_024913993.1, 320 aa)
- RbsK, 6-phosphofructokinase, ribokinase family (COG0524; EC 2.7.1.11): Z042_RS04225 (WP_024912952.1, 308 aa), Z042_RS05060 (WP_024910641.1, 310 aa), Z042_RS05425 (WP_024914352.1, 646 aa), Z042_RS06515 (WP_024913314.1, 319 aa), Z042_RS06545 (WP_024913308.1, 319 aa), Z042_RS07810 (WP_024911288.1, 309 aa), Z042_RS08130 (WP_024914470.1, 319 aa), Z042_RS10160 (WP_024912230.1, 298 aa), Z042_RS13745 (WP_024914056.1, 316 aa), Z042_RS22045 (WP_037407174.1, 337 aa)
- Fba, Fructose bisphosphate aldolase, class II (COG0191; EC 4.1.2.13): Z042_RS05180 (WP_024910617.1, 288 aa), Z042_RS06525 (WP_024913312.1, 284 aa), Z042_RS09045 (WP_024909994.1, 359 aa), Z042_RS10170 (WP_024912232.1, 287 aa), Z042_RS22050 (WP_024913820.1, 286 aa)
- TpiA, Triosephosphate isomerase (COG0149; EC 5.3.1.1): Z042_RS04690 (WP_024913991.1, 255 aa)
- GapA, Glyceraldehyde-3-phosphate dehydrogenase (COG0057; EC 1.2.1.12): Z042_RS09035 (WP_024909992.1, 338 aa), Z042_RS15125 (WP_037405813.1, 331 aa)
- Pgk, 3-phosphoglycerate kinase (COG0126; EC 2.7.2.3): Z042_RS09040 (WP_024909993.1, 387 aa)
- GpmA, Phosphoglycerate mutase, BPG-dependent (COG0588; EC 5.4.2.11): Z042_RS20640 (WP_024911568.1, 250 aa)
- GpmI, Phosphoglycerate mutase, BPG-independent (COG0696; EC 5.4.2.12): Z042_RS04545 (WP_024913493.1, 514 aa)
- Eno, Enolase (COG0148; EC 4.2.1.11): Z042_RS22880 (WP_024910400.1, 431 aa)
- PykF, Pyruvate kinase (COG0469; EC 2.7.1.40): Z042_RS14970 (WP_024910877.1, 480 aa), Z042_RS16605 (WP_024913049.1, 470 aa)
Not found in this genome: Hxk (COG5026), Pfk2 (COG4809), Fba1 (COG3588), FbaB (COG1830), ApgM (COG3635)

Pathway or system: Glycolysis.
